EMBL GEMs Paludibacterium yongneupense DSM 18731, a genome-scale metabolic model of Paludibacterium yongneupense DSM 18731: subsystems with one or two reactions
The model file names no subsystems; reactions are grouped by the subsystem or pathway that their identifiers have in BiGG, VMH, KEGG or MetaCyc, so a group may be only a fragment of its pathway.

1 2 Propanediol Catabolism
- (R)-Propane-1,2-diol -> H2O + Propanal in the cytosol. R Propane 1 2 diol dehydratase, no gene assigned.
- CoA + NAD+ + Propanal <-> H+ + NADH + Propanoyl-CoA in the cytosol. Methylmalonate-semialdehyde dehydrogenase (propanol) (EC 1.2.1.87), encoded by WP_028536859.1.

Glycolysis
- ATP + 2 H+ + 2-Dehydro-D-gluconate -> ADP + 6-Phospho-2-dehydro-D-gluconate in the cytosol. Dehydrogluconokinase (EC 2.7.1.13), encoded by WP_028534840.1.
- NADPH + 6-Phospho-2-dehydro-D-gluconate <-> 6-Phospho-D-gluconate + 2 H+ + NADP+ in the cytosol. Phosphogluconate 2 dehydrogenase (EC 1.1.1.43), encoded by WP_028534842.1.

Benzoate degradation
- CoA + 3-Oxoadipyl-CoA -> Acetyl-CoA + Succinyl-CoA in the cytosol. 3-oxoadipyl-CoA thiolase (EC 2.3.1.174), encoded by WP_028535307.1.

Urea cycle and metabolism of amino groups
- 4-Aminobutanal + H2O + NADP+ -> 4-Aminobutanoate + 2 H+ + NADPH in the cytosol. 4-Aminobutyraldehyde:NAD+ oxidoreductase (EC 1.2.1.3), encoded by WP_028535281.1.

Fatty Acid Degradation
- H+ + Trans-Hex-2-enoyl-CoA + NADH -> Hexanoyl-CoA (n-C6:0CoA) + NAD+ in the cytosol. Acyl-CoA dehydrogenase (hexanoyl-CoA) (EC 1.3.1.44), encoded by WP_028534261.1.

Propanoate metabolism
- ATP + CoA + Propionate (n-C3:0) -> AMP + Propanoyl-CoA + Diphosphate in the cytosol. Acetyl-CoA synthase (propionate) (EC 6.2.1.17), encoded by WP_028534861.1.

Purine metabolism (De novo)
- 5-amino-1-(5-phospho-D-ribosyl)imidazole + ATP + CO2 + H2O -> 5-amino-1-(5-phospho-D-ribosyl)imidazole-4-carboxylate + ADP + 2 H+ + Phosphate in the cytosol. Phosphoribosylaminoimidazole carboxylase  ATP dependent, encoded by WP_028536767.1 and WP_036666508.1.

Amino Acid Metabolism
- L-Alanine + H2O + NAD+ -> H+ + NADH + Ammonium + Pyruvate in the cytosol. L-alanine dehydrogenase (EC 1.4.1.1), encoded by WP_028535164.1.
- N2-Acetyl-L-ornithine + L-Glutamate <-> N-Acetyl-L-glutamate + Ornithine in the cytosol. Ornithine transacetylase (EC 2.3.1.35), encoded by WP_028534955.1 or WP_036666316.1.

Glycerolipid metabolism
- D-Glyceraldehyde + H+ + NADPH -> Glycerol + NADP+ in the cytosol. Alcohol dehydrogenase  glycerol  NADP (EC 1.1.1.72), encoded by WP_028534133.1.
- D-Glyceraldehyde + H2O + NAD+ -> (R)-Glycerate + 2 H+ + NADH in the cytosol. D-Glyceraldehyde dehydrogenase (EC 1.2.1.3), encoded by WP_028535281.1.

Redox Metabolism
- Hydrogen peroxide + Methanol -> Formaldehyde + 2 H2O in the cytosol. Peroxidase (multiple substrates) (EC 1.11.1.7), encoded by WP_028536011.1.
- Formaldehyde + H2O + NAD+ -> Formate + 2 H+ + NADH in the cytosol. Aldehyde dehydrogenase  formaldehyde  NAD (EC 1.2.1.46), encoded by WP_028533962.1 or WP_028534471.1.

ATP-driven transport
- ATP [cytosol] + H2O [cytosol] + L-Arginine [extracellular space] -> ADP [cytosol] + L-Arginine [cytosol] + H+ [cytosol] + Phosphate [cytosol]. L-arginine transport via ABC system (EC 3.6.3.21), encoded by WP_028535632.1 and WP_028535633.1 and WP_028535634.1 and WP_028535635.1.
- ATP [cytosol] + H2O [cytosol] + L-Lysine [extracellular space] -> ADP [cytosol] + H+ [cytosol] + L-Lysine [cytosol] + Phosphate [cytosol]. L-lysine transport via ABC system (EC 3.6.3.21), encoded by WP_028535632.1 and WP_028535633.1 and WP_028535634.1 and WP_028535635.1.

Alternate Carbon and Nitrogen source, Amines and Polyamines Metabolism
- Betaine aldehyde + H2O + NADP+ -> Glycine betaine + 2 H+ + NADPH in the cytosol. Betaine-aldehyde dehydrogenase (EC 1.2.1.8), encoded by WP_084637674.1.
- H2O + Choline sulfate -> Choline + H+ + Sulfate in the cytosol. CHOLINE-SULFATASE-RXN (EC 3.1.6.6), no gene assigned.

Aromatic Compound degradation
- CoA + 4 H+ + O-Succinylbenzoyl-CoA <-> Succinyl-CoA + Benzoyl-CoA in the cytosol. Benzoylsuccinyl-CoA thiolase, no gene assigned.
- 4 H+ + Succinyl-CoA + Benzoate <-> Succinate + Benzoyl-CoA in the cytosol. Succinyl:benzoate CoA transferase, no gene assigned.

Other Amino Acid Metabolism
- Choline + NAD+ -> Betaine aldehyde + H+ + NADH in the cytosol. Choline dehydrogenase (EC 1.1.1.1), encoded by WP_028536293.1 or WP_028537004.1 or WP_051229458.1.

Transport, ABC system
- ATP [cytosol] + H2O [cytosol] + Choline sulfate [periplasm] -> ADP [cytosol] + H+ [cytosol] + Phosphate [cytosol] + Choline sulfate [cytosol]. Choline sulfate ABC transporter, encoded by (WP_028534536.1 and WP_028534537.1 and WP_036665187.1) or (WP_028534536.1 and WP_028534539.1 and WP_036665187.1).
- ATP [cytosol] + H2O [cytosol] + Urea [periplasm] -> ADP [cytosol] + H+ [cytosol] + Phosphate [cytosol] + Urea [cytosol]. Urea transport via ABC system (periplasm), encoded by WP_028536300.1 and WP_028536301.1 and WP_028536302.1 and WP_028536303.1 and WP_028536304.1.

Riboflavin metabolism
- GTP + 3 H2O -> Formate + 2 H+ + Diphosphate + 2 5 Diamino 6 hydroxy 4 5 phosphoribosylamino pyrimidine in the cytosol. GTP cyclohydrolase II, encoded by WP_028536325.1 or WP_036665476.1.
- H+ + H2O + 2 5 Diamino 6 hydroxy 4 5 phosphoribosylamino pyrimidine -> 5-Amino-6-(5'-phosphoribosylamino)uracil + Ammonium in the cytosol. Diaminohydroxyphosphoribosylaminopyrimidine deaminase, encoded by WP_028536966.1.

Tetrahydrobiopterin
- H+ + NADH + 6,7-Dihydrobiopterin -> NAD+ + Tetrahydrobiopterin in the cytosol. 6,7-dihydropteridine reductase (EC 1.5.1.34), encoded by WP_028534964.1.

Fatty acid activation
- ATP + CoA + Hexadecanoate (n-C16:0) -> AMP + Palmitoyl-CoA (n-C16:0CoA) + Diphosphate in the cytosol. Fatty acid  CoA ligase  hexadecanoate (EC 6.2.1.3), encoded by WP_028536150.1.

Methane metabolism
- Formate + NAD+ -> CO2 + NADH in the cytosol. Formate dehydrogenase (EC 1.2.1.2), encoded by WP_028534433.1 and WP_036666403.1.

Wood Ljungadhl Pathway
- CO2 + H+ + Ferredoxin (reduced form 4:2) -> Formate + Ferredoxin (oxidized form 4:2) in the cytosol. Formate Dehydrogenase(Ferredoxin dependent), encoded by WP_028536398.1.

Phosphate and sulfur
- Methanesulfonate + O2 + Flavin mononucleotide reduced -> Formaldehyde + FMN + H+ + H2O + Sulfite in the cytosol. FmnRD dependent monooxygenase  methanesulfonate, no gene assigned.

Membrane bioenergetics
- FMN + H+ + NADPH -> NADP+ + Flavin mononucleotide reduced in the cytosol. FMN reductase  NADPH dependent, encoded by WP_028536435.1.

Galactose metabolism
- Alpha-D-Galactose 1-phosphate + H+ + UTP <-> Diphosphate + UDPgalactose in the cytosol. Galactose 1 phosphate uridylyltransferase (EC 2.7.7.64), no gene assigned.

Putative Transporters
- D-Glucarate [extracellular space] + H+ [extracellular space] <-> D-Glucarate [cytosol] + H+ [cytosol]. D-glucarate transport via proton symport, reversible, encoded by WP_028535127.1.
- 3-(3-hydroxy-phenyl)propionate [extracellular space] + H+ [extracellular space] <-> 3-(3-hydroxy-phenyl)propionate [cytosol] + H+ [cytosol]. 3-(3-hydroxyphenyl)propionate transport via proton symport, reversible, encoded by WP_051228971.1.

Glucan Metabolism
- 3 H2O + Beta-1,3/1,4-glucan (Barley, n=4, Glc beta1->3,4 Glc) -> 4 D-Glucose in the cytosol. Glucan hydrolysis by beta-1,4- and beta-1,3 glucosidase, encoded by WP_028534076.1.
- 5 H2O + Beta-1,3/1,4-glucan (Barley, n=6, Glc beta1->3,4 Glc) -> 6 D-Glucose in the cytosol. Glucan hydrolysis by beta-1,4- and beta-1,3 glucosidase, encoded by WP_028534076.1.

Calvin cycle/Pentose phosphate pathway
- (R)-S-Lactoylglutathione <-> Reduced glutathione + Methylglyoxal in the cytosol. Glyoxalase I; Ni-dependent (EC 4.4.1.5), encoded by WP_028535543.1.

Glutathione metabolism
- 2 Reduced glutathione + Hydrogen peroxide -> Oxidized glutathione + 2 H2O in the cytosol. Glutathione peridoxase (EC 1.11.1.9), encoded by WP_028536909.1.

Tyrosine metabolism
- 2-Hydroxyhepta-2-4-dienedioate <-> 2-Oxohept-3-ene-1,7-dioate in the cytosol. 2-hydroxyhepta-2,4-diene-1,7-dioate isomerase, encoded by WP_028534237.1 or WP_028535309.1.

Terpenoid backbone biosynthesis
- Hydroxymethylglutaryl CoA -> Acetoacetate + Acetyl-CoA in the cytosol. Hydroxymethylglutaryl-CoA lyase (EC 4.1.3.4), encoded by WP_028534862.1.

Amino acids and related molecules
- L-Glutamate + 3-(Imidazol-4-yl)-2-oxopropyl phosphate -> 2-Oxoglutarate + H+ + L-Histidinol phosphate in the cytosol. Histidinol phosphate transaminase (EC 2.6.1.9), encoded by WP_028535918.1.
- L-Cysteine + H2O -> H+ + Hydrogen sulfide + Ammonium + Pyruvate in the cytosol. Tryptophanase  L cysteine (EC 4.4.1.1, 4.4.1.28, 4.4.1.8), encoded by WP_028536151.1.

Anaplerotic Pathway
- Menaquinol 8 + 2 Pyruvate + Dihydrolipoyl carrier protein LarG <-> 2 D-Lactate + Menaquinone 8 + Lipoyl carrier protein LarG in the cytosol. Lactate dehydrogenase, no gene assigned.

Laminarine Metabolism
- H2O + Laminaribiose -> 2 D-Glucose in the cytosol. Laminaribiase, encoded by WP_028534076.1.

Polyprenyl Metabolism
- 2-C-methyl-D-erythritol 2,4-cyclodiphosphate + H+ -> 1-hydroxy-2-methyl-2-(E)-butenyl 4-diphosphate + H2O in the cytosol. 2C-methyl-D-erythritol 2,4 cyclodiphosphate dehydratase, encoded by WP_028536881.1.

Inositol phosphate metabolism
- D-Glucose 6-phosphate -> 1D-myo-Inositol 1-phosphate in the cytosol. Myo Inositol 1 phosphate synthase (EC 5.5.1.4), no gene assigned.

Inositol Metabolism
- CoA + Malonate semialdehyde + NAD+ -> Acetyl-CoA + CO2 + NADH in the cytosol. Methylmalonate-semialdehyde dehydrogenase (malonic semialdehyde) (EC 1.2.1.27), encoded by WP_028536859.1.

Respiratory chain
- H+ + NADPH + Menaquinone 6 -> NADP+ + Menaquinol 6 in the cytosol. NADPHQR, encoded by WP_084637678.1.

Other
- H+ + Ammonia <-> Ammonium in the cytosol. Ammomnium proton dissociation, spontaneous (no gene).

Biomass and maintenance functions
- ATP + H2O -> ADP + H+ + Phosphate in the cytosol. Nucleoside-triphosphatase (ATP) (EC 3.6.4.9), encoded by WP_028534369.1 or WP_028537138.1 or WP_028537279.1.
- ATP + H2O -> ADP + H+ + Phosphate in the cytosol. ATP maintenance requirement (EC 3.6.1.15, 3.6.1.3, 3.6.1.5), spontaneous (no gene).

Nitrite metabolism
- Nitrate + Reduced thioredoxin -> H2O + Nitrite + Oxidized thioredoxin in the cytosol. NTRARz, encoded by WP_028535224.1.

Arabinogalactan biosynthesis
- DTDP-L-rhamnose + Undecaprenyl diphospho N-acetyl-glucosamine -> DTDP + H+ + Rhamanosyl-N-acetylglucosamyl-undecaprenyl diphosphate in the cytosol. Rhamnosyltransferase (LPS O16 antigen biosynthesis), encoded by WP_051229294.1.

ORN transport
- ATP [cytosol] + H2O [cytosol] + Ornithine [extracellular space] -> ADP [cytosol] + H+ [cytosol] + Ornithine [cytosol] + Phosphate [cytosol]. Ornithine transport via ABC system (EC 3.6.3.21), encoded by WP_028535632.1 and WP_028535633.1 and WP_028535634.1 and WP_028535635.1.

Photorespiration/Glyoxylate Degredation
- H+ + Oxalate -> CO2 + Formate in the cytosol. Oxalate decarboxylase (EC 4.1.1.2), encoded by WP_028534256.1.

Aromatic Acid Breakdown
- Phenylacetic acid [extracellular space] <-> Phenylacetic acid [periplasm]. Phenylacetic acid transport via outer membrane porin, encoded by WP_028534716.1.

Gluconeogenesis
- H+ + Pyruvate + Lipoamide -> CO2 + S-Acetyldihydrolipoamide in the cytosol. Pyruvate dehydrogenase (lipoamide) (EC 1.2.4.1), encoded by WP_028535791.1.
- CoA + S-Acetyldihydrolipoamide <-> Acetyl-CoA + Dihydrolipoamide in the cytosol. Pyruvate dehydrogenase (dihydrolipoamide) reversible (EC 2.3.1.12), encoded by WP_028535790.1.

Homogentisate Pathway
- O2 + L-Phenylalanine + Tetrahydrobiopterin -> H2O + L-Tyrosine + 6,7-Dihydrobiopterin in the cytosol. L-Phenylalanine,tetrahydrobiopterin:oxygen oxidoreductase (4-hydroxylating) Phenylalanine, tyrosine and tryptophan biosynthesis EC:1.14.16.1, encoded by WP_028537203.1.

Respiration
- ATP + Diphosphate -> ADP + Inorganic triphosphate in the cytosol. Polyphosphate kinase, encoded by WP_028534756.1 or WP_028536996.1.
- ATP + Phosphate -> ADP + Diphosphate in the cytosol. Polyphosphate kinase, encoded by WP_028534756.1.

Vitamin B6 metabolism
- O2 + Pyridoxine -> Hydrogen peroxide + Pyridoxal in the cytosol. Pyridoxine oxidase (EC 1.4.3.5), encoded by WP_028535029.1 or WP_084637710.1.

Pyridoxine Metabolism
- 2 Hydrogen peroxide + Pyridoxamine -> 2 H2O + Ammonium + 0.5 O2 + Pyridoxal in the cytosol. Pyridoxal oxidase (EC 1.4.3.5), encoded by WP_028535029.1.

Raffinose Metabolism
- H2O + Raffinose -> D-Fructose + Melibiose in the cytosol. Raffinose hydrolyzing enzyme (EC 3.2.1.26), encoded by WP_084637598.1.

Alternate Carbon source
- H2O + Raffinose -> D-Fructose + Melibiose in the periplasm. Raffinose hydrolase (EC 3.2.1.26), no gene assigned.

Fructose and mannose metabolism
- NAD+ + D-Sorbitol -> D-Fructose + H+ + NADH in the cytosol. D sorbitol dehydrogenase  D fructose producing (EC 1.1.1.15), encoded by WP_028534471.1.

Secondary transporters
- H+ [extracellular space] + D-Sorbitol [extracellular space] -> H+ [cytosol] + D-Sorbitol [cytosol]. D sorbitol transport in via proton symport, no gene assigned.

Oxidoreduction of electron transfer metabolites
- H+ + NADPH + Succinyl-CoA <-> CoA + NADP+ + Succinic semialdehyde in the cytosol. Succinyl-coA reductase (NADPH) (EC 1.2.1.76), encoded by WP_028535349.1.

FUM transport
- Succinate [cytosol] + Fumarate [extracellular space] <-> Fumarate [cytosol] + Succinate [extracellular space]. Succinate:fumarate antiporter, encoded by WP_028534524.1.

SUC transport
- ATP [cytosol] + H2O [cytosol] + Sucrose [extracellular space] -> ADP [cytosol] + H+ [cytosol] + Phosphate [cytosol] + Sucrose [cytosol]. Sucrose transport in via ABC transport, no gene assigned.

Sulfur Cysteine and methionine metabolism
- 8 H+ + Sulfite + 6 Reduced ferredoxin -> 3 H2O + Hydrogen sulfide + 6 Oxidized ferredoxin in the cytosol. Ferredoxin-sulfite reductase (EC 1.8.7.1), no gene assigned.

Cofactor and Prosthetic Group Metabolism
- Hydrogen peroxide + Reduced thioredoxin -> 2 H2O + Oxidized thioredoxin in the cytosol. Hydrogen peroxide reductase (thioredoxin) (EC 1.11.1.16), encoded by (WP_028534820.1 and WP_028536360.1) or (WP_028536360.1 and WP_036666698.1).

Thiamine metabolism
- H2O + Thiamin -> 4-Amino-5-hydroxymethyl-2-methylpyrimidine + 4-Methyl-5-(2-hydroxyethyl)-thiazole + H+ in the cytosol. Thiaminase (EC 3.5.99.2), no gene assigned.

Tryptophan metabolism
- 2-Oxoglutarate + L-Tryptophan <-> L-Glutamate + Indolepyruvate in the cytosol. Tryptophan transaminase (EC 2.6.1.27), encoded by WP_028534530.1 or WP_028535013.1 or WP_028536856.1 or WP_028536885.1 or WP_036664917.1.

UREA CYCLE
- 2 H+ + H2O + Urea -> CO2 + 2 Ammonium in the cytosol. Urease (EC 3.5.1.5), encoded by WP_028536306.1 and WP_028536307.1 and WP_028536308.1.

Xylan Metabolism
- 2 H2O + Xylotriose <-> 3 D-Xylose in the cytosol. Exo-xylosidase, encoded by WP_028534076.1.
- H2O + Xylobiose <-> 2 D-Xylose in the cytosol. Exo-xylosidase, encoded by WP_028534076.1.